A KEGG organism pathway
Organism: Corynebacterium simulans (Prokaryotes > Bacteria > Actinomycetota > Corynebacterium)
Derived from the reference map by orthology, which does not show that the pathway is active here.

Reaction sequence 1:
Step 1: D-Glucose 1-phosphate => dTDP-glucose. dTTP + D-Glucose 1-phosphate <=> Diphosphate + dTDP-glucose (R02328, EC 2.7.7.24). Catalysed by glucose-1-phosphate thymidylyltransferase: rfbA (WM42_1113).
Step 2: dTDP-glucose => dTDP-4-oxo-6-deoxy-D-glucose. dTDP-glucose <=> dTDP-4-oxo-6-deoxy-D-glucose + H2O (R06513, EC 4.2.1.46). Catalysed by dTDP-glucose 4,6-dehydratase: rfbB (WM42_1111).
Step 3: dTDP-4-oxo-6-deoxy-D-glucose <=> dTDP-4-dehydro-beta-L-rhamnose (R06514, EC 5.1.3.13). Catalysed by dTDP-4-dehydrorhamnose 3,5-epimerase/reductase: rfbD (WM42_1112).
Step 4: dTDP-4-dehydro-beta-L-rhamnose => dTDP-L-rhamnose. dTDP-L-rhamnose + NADP+ <=> dTDP-4-dehydro-beta-L-rhamnose + NADPH + H+ (R02777, EC 1.1.1.133). Catalysed by dTDP-4-dehydrorhamnose 3,5-epimerase/reductase: rfbD.

Further reactions:
D-Glucose 1-phosphate <=> D-Glucose 6-phosphate (R08639, EC 5.4.2.2). Catalysed by phosphoglucomutase: pgm (WM42_1894).
1D-myo-Inositol 3-phosphate => myo-Inositol. 1D-myo-Inositol 3-phosphate + H2O <=> myo-Inositol + Orthophosphate (R01187, EC 3.1.3.25). Catalysed by myo-inositol-1(or 4)-monophosphatase: suhB (WM42_2528), WM42_2331.
D-Glucose => D-Glucose 6-phosphate. ATP + D-Glucose <=> ADP + D-Glucose 6-phosphate (R00299, EC 2.7.1.2). Catalysed by glucokinase: WM42_2258.

The pathway described above: Streptomycin biosynthesis - Corynebacterium simulans
KEGG pathway csp00521
Class: Metabolism > Biosynthesis of other secondary metabolites

Streptomycin is an aminocyclitol-aminoglycoside antibiotic produced by Streptomyces griseus. Streptomycin consists of aminocyclitol (streptidine), 6-deoxyhexose (streptose), and N-methyl-L-glucosamine moieties, which are formed by independent biosynthetic pathways. All of the moieties are derived from D-glucose. The streptidine moiety is synthesized via myo-inositol, which is then oxidized at C-1 and transaminated to give scyllo-inosamine. After phosphorylation, the compound is transamidinated by arginine. The same procedure is repeated at the C-3 position. The streptose moiety is made from D-glucose via a dTDP-glucose pathway. The exact biosynthetic route for the N-methyl-L-glucosamine moiety is unknown, though the biosynthetic gene cluster have been proposed.

Modules complete in this genome:
dTDP-L-Rha biosynthesis, Glc-1P => dTDP-L-Rha (M00793)
